Organism: Zea mays
Source: MapMan bin assignment (MapMan store resource 537)

Genes assigned to this bin (2):
- LOC100272363 (uncharacterized LOC100272363)
- LOC100283080 (uncharacterized LOC100283080)

MapMan bin: Phytohormone action > auxin > conjugation and degradation > indole-3-acetic acid dioxygenase
Identifier: 11.2.3.4
Parent bin: Phytohormone action > auxin > conjugation and degradation
